starch biosynthesis

Organism: Zea mays Tzi8
Source: MaizeGDB_E2P2_Tzi8 E2P2 pathway table (computationally predicted pathway/genome database)

Reaction steps:
1. β-D-fructofuranose 6-phosphate <=> α-D-glucose 6-phosphate (EC 5.3.1.9; PGLUCISOM-RXN)
   enzyme: glucose-6-phosphate isomerase, encoded by Zm00042ab060750, Zm00042ab103470, Zm00042ab330540
2. D-glucopyranose 6-phosphate <=> α-D-glucopyranose 1-phosphate (EC 5.4.2.2; PHOSPHOGLUCMUT-RXN)
   enzyme: phosphoglucomutase (alpha-D-glucose-1,6-bisphosphate-dependent), encoded by Zm00042ab056530, Zm00042ab165020, Zm00042ab225730, Zm00042ab287270, Zm00042ab287320, Zm00042ab287330, Zm00042ab287400, Zm00042ab320550, Zm00042ab323890, Zm00042ab458760
3. H+ + α-D-glucopyranose 1-phosphate + ATP => ADP-α-D-glucose + diphosphate (EC 2.7.7.27; GLUC1PADENYLTRANS-RXN)
   enzyme: glucose-1-phosphate adenylyltransferase, encoded by Zm00042ab043970, Zm00042ab057980, Zm00042ab076200, Zm00042ab078050, Zm00042ab099000, Zm00042ab099010, Zm00042ab100020, Zm00042ab164280, Zm00042ab182930, Zm00042ab193860, Zm00042ab193870, Zm00042ab285830, Zm00042ab310320, Zm00042ab317940, Zm00042ab318110, Zm00042ab339770, Zm00042ab364450
4. ADP-α-D-glucose + a (1→4)-α-D-glucan => ADP + a (1→4)-α-D-glucan (EC 2.4.1.21; GLYCOGENSYN-RXN)
   enzyme: starch synthase, encoded by Zm00042ab071380, Zm00042ab199860, Zm00042ab202800, Zm00042ab232220, Zm00042ab265290, Zm00042ab292500, Zm00042ab370430, Zm00042ab393480, Zm00042ab433200, Zm00042ab446780, Zm00042ab452060
5. a (1→4)-α-D-glucan => a (1,6)-α-D-glucosyl-(1,4)-α-glucan (EC 2.4.1.18; RXN-14371)
   no enzyme is linked to this step in the database
6. n (1,6)-α-D-glucosyl-(1,4)-α-glucan + n H2O => n maltooligosaccharide + n (1,6)-α-D-glucosyl-(1,4)-α-glucan (EC 3.2.1.68; RXN-14380)
   enzyme: isoamylase, encoded by Zm00042ab068290, Zm00042ab087380, Zm00042ab103700, Zm00042ab180510, Zm00042ab187280, Zm00042ab187290, Zm00042ab248260, Zm00042ab300750, Zm00042ab330850, Zm00042ab340510, Zm00042ab417210, Zm00042ab435430, Zm00042ab435440, Zm00042ab439930
7. n (1,6)-α-D-glucosyl-(1,4)-α-glucan => n amylopectin (RXN-14374; location: chloroplast stroma)
   no enzyme is linked to this step in the database
8. ADP-α-D-glucose + n (1→4)-α-D-glucan => ADP + n α-amylose (EC 2.4.1.242; RXN-14378)
   enzyme: NDP-glucose--starch glucosyltransferase, encoded by Zm00042ab000090, Zm00042ab018920, Zm00042ab283740, Zm00042ab319780, Zm00042ab395420, Zm00042ab456520
   follows step 4
9. n α-amylose => n amylopectin (EC 2.4.1.18; RXN-14372)
   enzyme: 1,4-alpha-glucan branching enzyme, encoded by Zm00042ab085070, Zm00042ab238120, Zm00042ab253290, Zm00042ab374500, Zm00042ab442260, Zm00042ab442600
10. n amylopectin + α-amylose => n starch (RXN-14373)
   no enzyme is linked to this step in the database
   follows step 8, 7

Genes (67): Zm00042ab060750, Zm00042ab103470, Zm00042ab330540, Zm00042ab056530, Zm00042ab165020, Zm00042ab225730, Zm00042ab287270, Zm00042ab287320, Zm00042ab287330, Zm00042ab287400, Zm00042ab320550, Zm00042ab323890, Zm00042ab458760, Zm00042ab043970, Zm00042ab057980, Zm00042ab076200, Zm00042ab078050, Zm00042ab099000, Zm00042ab099010, Zm00042ab100020, Zm00042ab164280, Zm00042ab182930, Zm00042ab193860, Zm00042ab193870, Zm00042ab285830, Zm00042ab310320, Zm00042ab317940, Zm00042ab318110, Zm00042ab339770, Zm00042ab364450, Zm00042ab071380, Zm00042ab199860, Zm00042ab202800, Zm00042ab232220, Zm00042ab265290, Zm00042ab292500, Zm00042ab370430, Zm00042ab393480, Zm00042ab433200, Zm00042ab446780, Zm00042ab452060, Zm00042ab068290, Zm00042ab087380, Zm00042ab103700, Zm00042ab180510, Zm00042ab187280, Zm00042ab187290, Zm00042ab248260, Zm00042ab300750, Zm00042ab330850, Zm00042ab340510, Zm00042ab417210, Zm00042ab435430, Zm00042ab435440, Zm00042ab439930, Zm00042ab000090, Zm00042ab018920, Zm00042ab283740, Zm00042ab319780, Zm00042ab395420, Zm00042ab456520, Zm00042ab085070, Zm00042ab238120, Zm00042ab253290, Zm00042ab374500, Zm00042ab442260, Zm00042ab442600

Identifier: PWY-622
Pathway class: Glycogen and Starch Biosynthesis
Part of: superpathway of sucrose and starch metabolism I (non-photosynthetic tissue)
Linked pathways: 3-phospho-D-glycerate -> Calvin-Benson-Bassham cycle; β-D-fructofuranose 6-phosphate -> Calvin-Benson-Bassham cycle; starch -> starch degradation II
Expected taxonomic range: Rhodophyta; Cyanobacteriota; Viridiplantae
Evidence in the reference record: experimental
References: PMID 10929100, 18400487, 23393426, 18815382, 11208806, 21185717, 12239416

Summary (from the reference record of this pathway):
General Background Glycogen and starch, megadalton-sized glucose polymers, are the major reservoir of readily available energy and carbon compounds in most living organisms, ranging from archaea, eubacteria and yeasts, up to higher eukaryotes including plants and animals. Only parasites seem to lack enzymes for the metabolism of these compounds [PMID 12175798]. The linkages between the glucose units in glycogen are comprised of approximately 90% α-1,4 linkages, with the remainder being α-1,6 branch glucosyl linkages. The average chain length is about 12 to 14 glucose units. T he structure of starch in higher plants differs from that of glycogen in animals and bacteria in that amylopectin, a major component of starch, has a highly organized structure designated as tandem-cluster structure, in which the structural unit clusters are tandem-linked to form amylopectin molecules. The tandem-cluster structure of amylopectin is considered to be synthesized by concerted reactions catalyzed by three classes of enzymes, i.e. starch synthase, starch branching enzyme and starch debranching enzyme, each of which is composed of multiple isozymes having different contribution to the cluster structure. In contrast, it is generally accepted that glycogen can be synthesized by a single form of glycogen synthase and glycogen branching enzyme in animals and bacteria. Glycogen and starch synthases are classified in two large and distinct famillies: the mammalian and yeast enzymes utilize UDP-α-D-glucose as the glucosyl group donor (see glycogen biosynthesis), while bacterial and plant enzymes prefer ADP-α-D-glucose (see glycogen biosynthesis I (from ADP-D-Glucose) and starch biosynthesis). It has been reported that cyanobacteria synthesize glycogen while red algae produce floridean-starch with structure that is intermediate between starch and glycogen, and that green algae accumulate amylopectin-like polysaccharides. However, some cyanobacteria have distinct α-polyglucans (which were designated as semi-amylopectin), making them a transition point between glycogen and starch biosynthesis [PMID 15695453]. About This Pathway Starch is an α-glucan. Its counter part in animals is glycogen. There are two types of starch: amylose and amylopectin. Amylose contains up to several thousand α-glucosyl units linked almost exclusively in α(1->4) linkage with very few branches of α(1->6) linkage. Amylose accounts for 30% of starch. Amylopectin, on the other hand is a much more branched molecule and contains up to several million glucosyl residues. Amylopectin accounts for 70% of starch. Starch is synthesized in plastids, including chloroplasts in photosynthetic tissues and amyloplasts in non-photosynthetic tissues such as seeds, roots, and tubers. Starch synthesized in chloroplasts of photosynthetic tissues is degraded to hexoses during the dark period. The derived hexoses are exported to the cytosol and used in sucrose synthesis. But the majority of hexoses derived from starch degradation are converted to triose phosphate which is then transported to the cytosol for sucrose synthesis. Sucrose can be readily transported to non-photosynthetic tissues to support plant growth or for starch synthesis in amyloplasts. The starch biosynthesis pathway depicted here includes both chloroplast and amyloplast pathways. The starting point for chloroplast pathway is fructose-6-phosphate, a product of photosynthetic carbon fixation. The starting point for amyloplast pathway is glucose-1-phosphate, a product of sucrose degradation. Studies from potato, pea, and maize indicate that glucose-6-phosphate, in addition to glucose-1-phosphate, can be imported into the amyloplast and can serve as the starting point for starch biosynthesis [PMID 10929100].
